ORGLA07G0175700 targets
Oryza glaberrima, PlantRegMap

Genes with the motif in their promoter (417):
EPlOGLG00000001192 EPlOGLG00000001311 EPlOGLG00000001406 EPlOGLG00000001537 EPlOGLG00000001684 EPlOGLG00000001697 EPlOGLG00000001947 EPlOGLG00000002303 EPlOGLG00000002411 EPlOGLG00000002697 EPlOGLG00000003589 EPlOGLG00000003773 EPlOGLG00000003998 EPlOGLG00000004221 EPlOGLG00000004727 EPlOGLG00000004905 EPlOGLG00000004970 EPlOGLG00000005082 EPlOGLG00000005873 EPlOGLG00000005964 EPlOGLG00000006021 EPlOGLG00000006130 EPlOGLG00000006646 EPlOGLG00000006930 EPlOGLG00000007211
EPlOGLG00000007636 EPlOGLG00000007744 EPlOGLG00000007798 EPlOGLG00000007979 EPlOGLG00000008076 EPlOGLG00000008295 EPlOGLG00000009072 EPlOGLG00000009107 EPlOGLG00000009124 EPlOGLG00000009560 EPlOGLG00000009590 EPlOGLG00000009653 EPlOGLG00000009941 EPlOGLG00000009966 EPlOGLG00000010861 EPlOGLG00000010871 EPlOGLG00000011442 EPlOGLG00000011585 EPlOGLG00000011879 EPlOGLG00000011890 EPlOGLG00000012075 EPlOGLG00000012169 EPlOGLG00000012222 EPlOGLG00000012543 EPlOGLG00000013104
EPlOGLG00000013415 EPlOGLG00000013442 EPlOGLG00000013643 EPlOGLG00000013706 EPlOGLG00000013847 EPlOGLG00000014019 EPlOGLG00000014102 EPlOGLG00000014689 EPlOGLG00000016107 EPlOGLG00000016128 EPlOGLG00000016280 EPlOGLG00000016590 EPlOGLG00000016838 EPlOGLG00000017081 EPlOGLG00000017426 EPlOGLG00000017443 EPlOGLG00000017635 EPlOGLG00000017851 EPlOGLG00000018165 EPlOGLG00000018296 EPlOGLG00000018392 EPlOGLG00000019239 EPlOGLG00000019248 EPlOGLG00000019249 EPlOGLG00000019674
EPlOGLG00000020291 EPlOGLG00000020297 EPlOGLG00000020500 EPlOGLG00000020655 EPlOGLG00000020923 EPlOGLG00000021360 EPlOGLG00000021743 EPlOGLG00000022506 EPlOGLG00000023087 EPlOGLG00000023163 EPlOGLG00000023177 EPlOGLG00000024640 EPlOGLG00000025373 EPlOGLG00000025648 EPlOGLG00000025980 EPlOGLG00000026530 EPlOGLG00000027648 EPlOGLG00000027754 EPlOGLG00000028550 EPlOGLG00000028552 EPlOGLG00000028574 EPlOGLG00000028856 EPlOGLG00000029427 EPlOGLG00000029621 EPlOGLG00000029633
EPlOGLG00000029854 EPlOGLG00000030292 EPlOGLG00000030426 EPlOGLG00000030710 EPlOGLG00000030748 EPlOGLG00000031524 EPlOGLG00000031764 EPlOGLG00000032466 EPlOGLG00000033134 EPlOGLG00000033194 EPlOGLG00000033371 EPlOGLG00000033602 EPlOGLG00000034070 EPlOGLG00000034081 EPlOGLG00000034250 EPlOGLG00000034350 EPlOGLG00000034492 EPlOGLG00000035048 EPlOGLG00000035161 EPlOGLG00000035846 EPlOGLG00000036107 EPlOGLG00000036726 EPlOGLG00000036734 EPlOGLG00000037485 EPlOGLG00000037884
EPlOGLG00000038288 EPlOGLG00000038289 EPlOGLG00000038651 EPlOGLG00000038653 EPlOGLG00000038790 EPlOGLG00000039954 EPlOGLG00000040035 EPlOGLG00000040062 EPlOGLG00000040177 EPlOGLG00000040516 EPlOGLG00000040811 Ogl11g0041H03_3 ORGLA01G0009800 ORGLA01G0009900 ORGLA01G0018500 ORGLA01G0033400 ORGLA01G0033500 ORGLA01G0039300 ORGLA01G0083200 ORGLA01G0089400 ORGLA01G0090800 ORGLA01G0097400 ORGLA01G0101600 ORGLA01G0104900 ORGLA01G0105100
ORGLA01G0106800 ORGLA01G0108100 ORGLA01G0120900 ORGLA01G0124200 ORGLA01G0141500 ORGLA01G0144500 ORGLA01G0148800 ORGLA01G0149000 ORGLA01G0162100 ORGLA01G0168300 ORGLA01G0181900 ORGLA01G0186700 ORGLA01G0186800 ORGLA01G0190200 ORGLA01G0206500 ORGLA01G0226400 ORGLA01G0233700 ORGLA01G0234000 ORGLA01G0234900 ORGLA01G0243200 ORGLA01G0265200 ORGLA01G0266100 ORGLA01G0282600 ORGLA01G0299600 ORGLA01G0312300
ORGLA01G0317700 ORGLA01G0321300 ORGLA01G0338400 ORGLA01G0353600 ORGLA01G0390700 ORGLA01G0398500 ORGLA01G0399500 ORGLA01G0402400 ORGLA02G0004800 ORGLA02G0013500 ORGLA02G0035700 ORGLA02G0066500 ORGLA02G0091600 ORGLA02G0093900 ORGLA02G0099700 ORGLA02G0130300 ORGLA02G0161700 ORGLA02G0168400 ORGLA02G0168600 ORGLA02G0170200 ORGLA02G0189800 ORGLA02G0200900 ORGLA02G0202900 ORGLA02G0203000 ORGLA02G0236700
ORGLA02G0237200 ORGLA02G0248700 ORGLA02G0257100 ORGLA02G0278200 ORGLA02G0299700 ORGLA02G0303300 ORGLA02G0321900 ORGLA02G0322100 ORGLA02G0335800 ORGLA03G0019200 ORGLA03G0024300 ORGLA03G0070800 ORGLA03G0081200 ORGLA03G0087100 ORGLA03G0111800 ORGLA03G0130200 ORGLA03G0132600 ORGLA03G0147500 ORGLA03G0152500 ORGLA03G0161800 ORGLA03G0167400 ORGLA03G0175400 ORGLA03G0176600 ORGLA03G0182200 ORGLA03G0184700
ORGLA03G0207200 ORGLA03G0219600 ORGLA03G0224800 ORGLA03G0239900 ORGLA03G0252000 ORGLA03G0256200 ORGLA03G0259000 ORGLA03G0284700 ORGLA03G0296500 ORGLA03G0296900 ORGLA03G0308200 ORGLA03G0316400 ORGLA03G0320400 ORGLA03G0351000 ORGLA03G0352900 ORGLA03G0363800 ORGLA03G0371900 ORGLA03G0385000 ORGLA03G0387200 ORGLA04G0021900 ORGLA04G0046500 ORGLA04G0054700 ORGLA04G0064600 ORGLA04G0084600 ORGLA04G0120400
ORGLA04G0137100 ORGLA04G0139700 ORGLA04G0144000 ORGLA04G0157500 ORGLA04G0161300 ORGLA04G0182600 ORGLA04G0184500 ORGLA04G0186200 ORGLA04G0190900 ORGLA04G0192000 ORGLA04G0216500 ORGLA04G0241200 ORGLA04G0256200 ORGLA04G0269900 ORGLA05G0011700 ORGLA05G0016400 ORGLA05G0026900 ORGLA05G0051600 ORGLA05G0056100 ORGLA05G0069700 ORGLA05G0094100 ORGLA05G0107700 ORGLA05G0114700 ORGLA05G0122800 ORGLA05G0131400
ORGLA05G0132200 ORGLA05G0146100 ORGLA05G0172900 ORGLA05G0196700 ORGLA05G0213300 ORGLA05G0218400 ORGLA05G0220000 ORGLA05G0230400 ORGLA05G0239100 ORGLA05G0246800 ORGLA06G0019700 ORGLA06G0033900 ORGLA06G0036700 ORGLA06G0040600 ORGLA06G0058100 ORGLA06G0140400 ORGLA06G0171200 ORGLA06G0176900 ORGLA06G0182200 ORGLA06G0189900 ORGLA06G0206200 ORGLA06G0226200 ORGLA06G0236200 ORGLA06G0252100 ORGLA06G0253200
ORGLA06G0272500 ORGLA06G0275500 ORGLA06G0276300 ORGLA06G0278200 ORGLA06G0282200 ORGLA06G0288500 ORGLA07G0006000 ORGLA07G0023400 ORGLA07G0033800 ORGLA07G0044800 ORGLA07G0052400 ORGLA07G0099400 ORGLA07G0109300 ORGLA07G0111400 ORGLA07G0132400 ORGLA07G0134800 ORGLA07G0169800 ORGLA07G0172600 ORGLA07G0174500 ORGLA07G0190200 ORGLA07G0190800 ORGLA07G0191800 ORGLA07G0208700 ORGLA07G0211800 ORGLA07G0228000
ORGLA07G0241600 ORGLA07G0247200 ORGLA07G0247800 ORGLA07G0248000 ORGLA07G0261200 ORGLA08G0001500 ORGLA08G0003900 ORGLA08G0010800 ORGLA08G0010900 ORGLA08G0017600 ORGLA08G0017800 ORGLA08G0040400 ORGLA08G0052500 ORGLA08G0055000 ORGLA08G0063100 ORGLA08G0068100 ORGLA08G0076300 ORGLA08G0079300 ORGLA08G0083300 ORGLA08G0103900 ORGLA08G0105700 ORGLA08G0111000 ORGLA08G0124200 ORGLA08G0138800 ORGLA08G0145200
ORGLA08G0150200 ORGLA08G0154900 ORGLA08G0160000 ORGLA08G0162200 ORGLA08G0166000 ORGLA08G0168100 ORGLA08G0169600 ORGLA08G0179000 ORGLA08G0210100 ORGLA08G0215800 ORGLA08G0216600 ORGLA09G0013800 ORGLA09G0014400 ORGLA09G0032600 ORGLA09G0039200 ORGLA09G0065400 ORGLA09G0104300 ORGLA09G0117300 ORGLA09G0128000 ORGLA09G0128100 ORGLA09G0140000 ORGLA09G0147000 ORGLA09G0158300 ORGLA09G0166200 ORGLA10G0031500
ORGLA10G0035100 ORGLA10G0058900 ORGLA10G0061100 ORGLA10G0068000 ORGLA10G0069100 ORGLA10G0079500 ORGLA10G0095900 ORGLA10G0099300 ORGLA10G0110900 ORGLA10G0126500 ORGLA10G0133800 ORGLA10G0136000 ORGLA10G0136100 ORGLA10G0166600 ORGLA11G0005600 ORGLA11G0024100 ORGLA11G0027000 ORGLA11G0061500 ORGLA11G0066500 ORGLA11G0066600 ORGLA11G0113000 ORGLA11G0115300 ORGLA11G0137900 ORGLA11G0176000 ORGLA11G0178800
ORGLA11G0188000 ORGLA12G0002300 ORGLA12G0012600 ORGLA12G0020800 ORGLA12G0022100 ORGLA12G0031900 ORGLA12G0036800 ORGLA12G0080300 ORGLA12G0085200 ORGLA12G0094600 ORGLA12G0100500 ORGLA12G0117000 ORGLA12G0118200 ORGLA12G0124400 ORGLA12G0126400 ORGLA12G0134100 ORGLA12G0160300
